A KEGG organism pathway
Organism: Candidatus Hydrogenisulfobacillus filiaventi (Prokaryotes > Bacteria > Clostridia > Hydrogenisulfobacillus)
Genes are placed on KEGG's reference pathway by orthology. The organism may not use every step.

Reaction sequence 1
1) L-Arginine => Agmatine. L-Arginine <=> Agmatine + CO2 (R00566, EC 4.1.1.19). Catalysed by arginine decarboxylase: pdaD (R50_2748).
2) Agmatine => Putrescine. Agmatine + H2O <=> Putrescine + Urea (R01157, EC 3.5.3.11). Catalysed by agmatinase: speB (R50_2262), speB (R50_2746).
3) New starting compound: S-Adenosyl-L-methionine => S-Adenosylmethioninamine. S-Adenosyl-L-methionine + H+ <=> S-Adenosylmethioninamine + CO2 (R00178, EC 4.1.1.50). Catalysed by S-adenosylmethionine decarboxylase: speD (R50_1225).
4) S-Adenosylmethioninamine + Putrescine => Spermidine. S-Adenosylmethioninamine + Putrescine <=> 5'-Methylthioadenosine + Spermidine (R01920, EC 2.5.1.16). Catalysed by spermidine synthase: speE (R50_0291), speE (R50_2747).

Reaction sequence 2
1) L-Glutamate => L-Glutamyl 5-phosphate. ATP + L-Glutamate <=> ADP + L-Glutamyl 5-phosphate (R00239, EC 2.7.2.11). Catalysed by glutamate 5-kinase: proB (R50_1542).
2) L-Glutamyl 5-phosphate => L-Glutamate 5-semialdehyde. L-Glutamate 5-semialdehyde + Orthophosphate + NADP+ <=> L-Glutamyl 5-phosphate + NADPH + H+ (R03313, EC 1.2.1.41). Catalysed by glutamate-5-semialdehyde dehydrogenase: proA (R50_1541).
3) L-Glutamate 5-semialdehyde <=> (S)-1-Pyrroline-5-carboxylate. L-Glutamate 5-semialdehyde <=> (S)-1-Pyrroline-5-carboxylate + H2O (R03314). Non-enzymatic.
4) (S)-1-Pyrroline-5-carboxylate <=> L-Proline. L-Proline + NADP+ <=> (S)-1-Pyrroline-5-carboxylate + NADPH + H+ (R01251, EC 1.5.1.2). Catalysed by pyrroline-5-carboxylate reductase: proC (R50_0734).

Reaction sequence 3
1) L-Proline => (S)-1-Pyrroline-5-carboxylate. L-Proline + Quinone <=> (S)-1-Pyrroline-5-carboxylate + Hydroquinone (R01253, EC 1.5.5.2). Catalysed by proline dehydrogenase: fadM (R50_2420).
2) (S)-1-Pyrroline-5-carboxylate <=> L-Glutamate 5-semialdehyde. L-Glutamate 5-semialdehyde <=> (S)-1-Pyrroline-5-carboxylate + H2O (R03314). Non-enzymatic.
3) L-Glutamate 5-semialdehyde => L-Glutamate. L-Glutamate 5-semialdehyde + NADP+ + H2O <=> L-Glutamate + NADPH + H+ (R13148, EC 1.2.1.88). Catalysed by 1-pyrroline-5-carboxylate dehydrogenase: rocA (R50_2657).

Further reactions
  gamma-L-Glutamylputrescine => gamma-Glutamyl-gamma-aminobutyraldehyde. gamma-L-Glutamylputrescine + H2O + Oxygen <=> gamma-Glutamyl-gamma-aminobutyraldehyde + Ammonia + Hydrogen peroxide (R07415, EC 1.4.3.-). Catalysed by gamma-glutamylputrescine oxidase: R50_0075.
  (S)-1-Pyrroline-5-carboxylate <=> L-Proline. L-Proline + NAD+ <=> (S)-1-Pyrroline-5-carboxylate + NADH + H+ (R01248, EC 1.5.1.2). Catalysed by pyrroline-5-carboxylate reductase: proC.
  L-Arginine => L-Ornithine. L-Arginine + H2O <=> L-Ornithine + Urea (R00551, EC 3.5.3.1). Catalysed by arginase: rocF (R50_2409).
  Putrescine => 4-Aminobutyraldehyde. Putrescine + 2-Oxoglutarate <=> 4-Aminobutyraldehyde + L-Glutamate (R01155, EC 2.6.1.82). Catalysed by putrescine aminotransferase: patA (R50_1223).
  Creatinine <=> Creatine. Creatinine + H2O <=> Creatine (R01884, EC 3.5.2.10). Catalysed by creatinine amidohydrolase: R50_1005.
  L-Glutamate 5-semialdehyde => L-Glutamate. L-Glutamate 5-semialdehyde + NAD+ + H2O <=> L-Glutamate + NADH + H+ (R00245, EC 1.2.1.88). Catalysed by 1-pyrroline-5-carboxylate dehydrogenase: rocA.
  (S)-1-Pyrroline-5-carboxylate => L-Glutamate. (S)-1-Pyrroline-5-carboxylate + NAD+ + 2 H2O <=> L-Glutamate + NADH + H+ (R00707, EC 1.2.1.88). Catalysed by 1-pyrroline-5-carboxylate dehydrogenase: rocA.
  L-1-Pyrroline-3-hydroxy-5-carboxylate => Hydroxyproline. Hydroxyproline + NAD+ <=> L-1-Pyrroline-3-hydroxy-5-carboxylate + NADH + H+ (R03291, EC 1.5.1.2). Catalysed by pyrroline-5-carboxylate reductase: proC.
  L-1-Pyrroline-3-hydroxy-5-carboxylate => Hydroxyproline. Hydroxyproline + NADP+ <=> L-1-Pyrroline-3-hydroxy-5-carboxylate + NADPH + H+ (R03293, EC 1.5.1.2). Catalysed by pyrroline-5-carboxylate reductase: proC.
  L-4-Hydroxyglutamate semialdehyde => L-erythro-4-Hydroxyglutamate. L-erythro-4-Hydroxyglutamate + NADH + H+ <=> L-4-Hydroxyglutamate semialdehyde + NAD+ + H2O (R05051, EC 1.2.1.88). Catalysed by 1-pyrroline-5-carboxylate dehydrogenase: rocA.
  L-erythro-4-Hydroxyglutamate => (4R)-4-Hydroxy-2-oxoglutarate. L-erythro-4-Hydroxyglutamate + 2-Oxoglutarate <=> (4R)-4-Hydroxy-2-oxoglutarate + L-Glutamate (R05052, EC 2.6.1.1). Catalysed by aspartate aminotransferase: aspC (R50_1006).
  L-erythro-4-Hydroxyglutamate => (4R)-4-Hydroxy-2-oxoglutarate. D-Aspartate + (4R)-4-Hydroxy-2-oxoglutarate <=> Oxaloacetate + L-erythro-4-Hydroxyglutamate (R05053, EC 2.6.1.21). Catalysed by D-alanine transaminase: dat (R50_0997).
  L-1-Pyrroline-3-hydroxy-5-carboxylate => L-erythro-4-Hydroxyglutamate. L-1-Pyrroline-3-hydroxy-5-carboxylate + NAD+ + 2 H2O <=> L-erythro-4-Hydroxyglutamate + NADH + H+ (R04444, EC 1.2.1.88). Catalysed by 1-pyrroline-5-carboxylate dehydrogenase: rocA.
  L-1-Pyrroline-3-hydroxy-5-carboxylate => L-erythro-4-Hydroxyglutamate. L-1-Pyrroline-3-hydroxy-5-carboxylate + NADP+ + 2 H2O <=> L-erythro-4-Hydroxyglutamate + NADPH + H+ (R04445, EC 1.2.1.88). Catalysed by 1-pyrroline-5-carboxylate dehydrogenase: rocA.

The pathway described above: Arginine and proline metabolism - Candidatus Hydrogenisulfobacillus filiaventi
KEGG pathway hfv00330
Class: Metabolism > Amino acid metabolism

Modules complete in this genome
  Polyamine biosynthesis, arginine => agmatine => putrescine => spermidine (M00133)
  Proline biosynthesis, glutamate => proline (M00015)
  Proline degradation, proline => glutamate (M00970)
